Purine nucleoside salvage in Solidesulfovibrio aerotolerans

Class: Purine metabolism. Proteins placed by automatic annotation (unreviewed entries).

Member: purine-nucleoside phosphorylase (EC 2.4.2.1). Genes: mtnP (GTA51_12925, A0A7C9MW04)
  a purine D-ribonucleoside + phosphate = a purine nucleobase + alpha-D-ribose 1-phosphate [RHEA:19805]
Other members. Genes: GTA51_00970 (A0A7C9MZM4)
